Organism: Halodesulfovibrio spirochaetisodalis. Proteins placed by automatic annotation (unreviewed entries).

Sub-pathway: XMP from IMP
Step 1 of 1: IMP dehydrogenase (EC 1.1.1.205). Genes: guaB (SP90_05960, A0A1B7XFG5)
  IMP + NAD(+) + H2O = XMP + NADH + H(+) [RHEA:11708]

Pathway: XMP biosynthesis via de novo pathway (purine metabolism) in Halodesulfovibrio spirochaetisodalis.
